MapMan bin: Protein modification > phosphorylation > protein aspartate phosphatase superfamily > FCP phosphatase families > subcluster D phosphatase
Species: Quercus lobata
Database: MapMan bin assignment (PLAZA 5.0)
Identifier: 18.4.26.1.2
Parent bin: Protein modification > phosphorylation > protein aspartate phosphatase superfamily > FCP phosphatase families

Genes assigned to this bin (1):
- LOC115992031 (probable C-terminal domain small phosphatase)
